UDP-N-acetyl-alpha-D-glucosamine biosynthesis in Mycobacterium bourgelatii

Class: Nucleotide-sugar biosynthesis. Proteins placed by automatic annotation (unreviewed entries).

Sub-pathway: UDP-N-acetyl-alpha-D-glucosamine from N-acetyl-alpha-D-glucosamine 1-phosphate
Step 1 of 1: UDP-N-acetylglucosamine diphosphorylase (EC 2.7.7.23); glucosamine-1-phosphate N-acetyltransferase (EC 2.3.1.157). Genes: glmU (MBOU_45560, A0A7I9YUY7)
  N-acetyl-alpha-D-glucosamine 1-phosphate + UTP + H(+) = UDP-N-acetyl-alpha-D-glucosamine + diphosphate [RHEA:13509]
  alpha-D-glucosamine 1-phosphate + acetyl-CoA = N-acetyl-alpha-D-glucosamine 1-phosphate + CoA + H(+) [RHEA:13725]
